Thiamine diphosphate biosynthesis in Cafeteria roenbergensis

Class: Cofactor biosynthesis. Proteins placed by automatic annotation (unreviewed entries).

Sub-pathway: 4-methyl-5-(2-phosphoethyl)-thiazole from 5-(2-hydroxyethyl)-4-methylthiazole
Step 1 of 1: hydroxyethylthiazole kinase (EC 2.7.1.50). Genes: FNF29_05139 (A0A5A8CDD0)
  5-(2-hydroxyethyl)-4-methylthiazole + ATP = 4-methyl-5-(2-phosphooxyethyl)-thiazole + ADP + H(+) [RHEA:24212]

Sub-pathway: thiamine phosphate from 4-amino-2-methyl-5-diphosphomethylpyrimidine and 4-methyl-5-(2-phosphoethyl)-thiazole
Step 1 of 1: thiamine phosphate synthase (EC 2.5.1.3). Genes: FNF29_01032 (A0A5A8CSW2)
  2-(2-carboxy-4-methylthiazol-5-yl)ethyl phosphate + 4-amino-2-methyl-5-(diphosphooxymethyl)pyrimidine + 2 H(+) = thiamine phosphate + CO2 + diphosphate [RHEA:47848]
  4-methyl-5-(2-phosphooxyethyl)-thiazole + 4-amino-2-methyl-5-(diphosphooxymethyl)pyrimidine + H(+) = thiamine phosphate + diphosphate [RHEA:22328]
  2-[(2R,5Z)-2-carboxy-4-methylthiazol-5(2H)-ylidene]ethyl phosphate + 4-amino-2-methyl-5-(diphosphooxymethyl)pyrimidine + 2 H(+) = thiamine phosphate + CO2 + diphosphate [RHEA:47844]
